Organism: Sphaeroforma arctica JP610. Proteins placed by automatic annotation (unreviewed entries).

Sub-pathway: isopentenyl diphosphate from (R)-mevalonate
Step 1 of 3: mevalonate kinase (EC 2.7.1.36). Genes: SARC_00703 (A0A0L0GDU5)
  (R)-mevalonate + ATP = (R)-5-phosphomevalonate + ADP + H(+) [RHEA:17065]

Not placed at a step:
Other members. Genes: SARC_14453 (A0A0L0F8E2)

Pathway: isopentenyl diphosphate biosynthesis via mevalonate pathway (isoprenoid biosynthesis) in Sphaeroforma arctica JP610.
